Organism: Acuticoccus I52.16.1, genome GCF_022865125.1 (Alphaproteobacteria); 4 of 7 orthologous groups of one pathway present.

- Dcd, dCTP deaminase (COG0717; EC 3.5.4.13): MRB58_RS14925 (WP_244777917.1, 357 aa)
  dCTP + H2O + H(+) = dUTP + NH4(+)
- Dut, dUTP pyrophosphatase (dUTPase) (COG0756; EC 3.6.1.23): MRB58_RS09645 (WP_244781501.1, 148 aa)
  dUTP + H2O = dUMP + diphosphate + H(+)
- ThyA, Thymidylate synthase (COG0207; EC 2.1.1.45): MRB58_RS20275 (WP_244778894.1, 268 aa)
  dUMP + (6R)-5,10-methylene-5,6,7,8-tetrahydrofolate = 7,8-dihydrofolate + dTMP
- Tmk, Thymidylate kinase (COG0125; EC 2.7.4.9): MRB58_RS22635 (WP_244779396.1, 210 aa)
  dTMP + ATP = dTDP + ADP
Not found in this genome: NrdD (COG1328), Dut2 (COG4508), ThyX (COG1351)

Pathway or system: Thymidylate biosynthesis.
